Organism: Arabidopsis thaliana
Source: MapMan bin assignment (Mercator4 X4, Ensembl Plants 39)

Genes assigned to this bin (2):
- TAFII59 (TATA BOX ASSOCIATED FACTOR II 59)
- TAF6B (TBP-ASSOCIATED FACTOR 6B)

MapMan bin: RNA biosynthesis > RNA polymerase II-dependent transcription > SAGA transcription co-activator complex > TAF6 component
Identifier: 15.3.5.14
Parent bin: RNA biosynthesis > RNA polymerase II-dependent transcription > SAGA transcription co-activator complex
